# Fructose and mannose metabolism - Vibrio alfacsensis
KEGG pathway vaf00051
Organism: Vibrio alfacsensis (Prokaryotes > Bacteria > other Gammaproteobacteria > Vibrio)
Projected from a reference pathway through KEGG orthologs, so not all of it need apply to this organism.
Class: Metabolism > Carbohydrate metabolism

[GDP-Man biosynthesis, Fru-6P => GDP-Man (module M01000, complete in this genome)]
1) D-Fructose 6-phosphate <=> D-Mannose 6-phosphate. D-Mannose 6-phosphate <=> D-Fructose 6-phosphate (R00772, EC 5.3.1.8). Catalysed by mannose-6-phosphate isomerase: manA (D1115_08090), manA (D1115_14030), manA (D1115_20935).
2) D-Mannose 6-phosphate <=> D-Mannose 1-phosphate (R01818, EC 5.4.2.8). Catalysed by phosphomannomutase: D1115_14035, D1115_17525.
3) D-Mannose 1-phosphate => GDP-mannose. GTP + D-Mannose 1-phosphate <=> Diphosphate + GDP-mannose (R00885, EC 2.7.7.13). Catalysed by mannose-1-phosphate guanylyltransferase: D1115_14040.

[Further reactions]
  GDP-4-dehydro-6-deoxy-D-mannose => GDP-L-fucose. GDP-L-fucose + NADP+ <=> GDP-4-dehydro-6-deoxy-D-mannose + NADPH + H+ (R05692, EC 1.1.1.271). Catalysed by GDP-L-fucose synthase: D1115_14050.
  D-Fructose => D-Fructose 6-phosphate. ATP + D-Fructose <=> ADP + D-Fructose 6-phosphate (R00760, EC 2.7.1.4). Catalysed by fructokinase: D1115_04675.
  D-Fructose 6-phosphate => D-Fructose 1,6-bisphosphate. ATP + D-Fructose 6-phosphate <=> ADP + D-Fructose 1,6-bisphosphate (R00756, EC 2.7.1.11). Catalysed by 6-phosphofructokinase 1: pfkA (D1115_01090).
  D-Fructose 1,6-bisphosphate => D-Fructose 6-phosphate. D-Fructose 1,6-bisphosphate + H2O <=> D-Fructose 6-phosphate + Orthophosphate (R00762, EC 3.1.3.11). Catalysed by fructose-1,6-bisphosphatase II: glpX (D1115_13945); fructose-1,6-bisphosphatase I: D1115_13630.
  D-Fructose 1,6-bisphosphate <=> D-Glyceraldehyde 3-phosphate. D-Fructose 1,6-bisphosphate <=> Glycerone phosphate + D-Glyceraldehyde 3-phosphate (R01068, EC 4.1.2.13). Catalysed by fructose-bisphosphate aldolase, class II: D1115_02570.
  D-Glyceraldehyde 3-phosphate <=> Glycerone phosphate (R01015, EC 5.3.1.1). Catalysed by triosephosphate isomerase (TIM): D1115_13975.
  D-Fructose 1-phosphate <=> Glycerone phosphate + D-Glyceraldehyde (R02568, EC 4.1.2.13). Catalysed by fructose-bisphosphate aldolase, class II: D1115_02570.
  D-Fructose 1-phosphate => D-Fructose 1,6-bisphosphate. ATP + D-Fructose 1-phosphate <=> ADP + D-Fructose 1,6-bisphosphate (R13203, EC 2.7.1.56). Catalysed by 1-phosphofructokinase: pfkB (D1115_18530).
  D-Fructose => D-Fructose 1-phosphate. Protein N(pi)-phospho-L-histidine + D-Fructose <=> Protein histidine + D-Fructose 1-phosphate (R03232, EC 2.7.1.202). Catalysed by fructose PTS system EIIB component: D1115_20915; fructose PTS system EIIBC or EIIC component: D1115_18525.

[Other genes on the map]
  D1115_05430: alginate lyase

[Modules complete in this genome]
  GDP-Man biosynthesis, Fru-6P => GDP-Man (M01000)
